Glycolysis / Gluconeogenesis - Francisella philomiragia GA01-2794
KEGG pathway fpz00010
Organism: Francisella philomiragia GA01-2794 (Prokaryotes > Bacteria > other Gammaproteobacteria > Francisella)
The steps and any description are KEGG's general ones. This genome's genes are matched to them by orthology.
Class: Metabolism > Carbohydrate metabolism

Glycolysis is the process of converting glucose into pyruvate and generating small amounts of ATP (energy) and NADH (reducing power). It is a central pathway that produces important precursor metabolites: six-carbon compounds of glucose-6P and fructose-6P and three-carbon compounds of glycerone-P, glyceraldehyde-3P, glycerate-3P, phosphoenolpyruvate, and pyruvate. Acetyl-CoA, another important precursor metabolite, is produced by oxidative decarboxylation of pyruvate. When the enzyme genes of this pathway are examined in completely sequenced genomes, the reaction steps of three-carbon compounds from glycerone-P to pyruvate form a conserved core module, which is found in almost all organisms and which sometimes contains operon structures in bacterial genomes. Gluconeogenesis is a synthesis pathway of glucose from noncarbohydrate precursors. It is essentially a reversal of glycolysis with minor variations of alternative paths.

## Gluconeogenesis, oxaloacetate => fructose-6P (module M00003, complete in this genome)
1. Oxaloacetate => Phosphoenolpyruvate. ATP + Oxaloacetate <=> ADP + Phosphoenolpyruvate + CO2 (R00341, EC 4.1.1.49). Catalysed by phosphoenolpyruvate carboxykinase (ATP): LA55_544.
2. Phosphoenolpyruvate <=> 2-Phospho-D-glycerate. 2-Phospho-D-glycerate <=> Phosphoenolpyruvate + H2O (R00658, EC 4.2.1.11). Catalysed by enolase 1/2/3: eno (LA55_1185), eno (LA55_632).
3. 2-Phospho-D-glycerate <=> 3-Phospho-D-glycerate (R01518, EC 5.4.2.12). Catalysed by 2,3-bisphosphoglycerate-independent phosphoglycerate mutase: gpmI (LA55_673).
4. 3-Phospho-D-glycerate <=> 3-Phospho-D-glyceroyl phosphate. ATP + 3-Phospho-D-glycerate <=> ADP + 3-Phospho-D-glyceroyl phosphate (R01512, EC 2.7.2.3). Catalysed by phosphoglycerate kinase: LA55_1500.
5. 3-Phospho-D-glyceroyl phosphate <=> D-Glyceraldehyde 3-phosphate. D-Glyceraldehyde 3-phosphate + Orthophosphate + NAD+ <=> 3-Phospho-D-glyceroyl phosphate + NADH + H+ (R01061, EC 1.2.1.12). Catalysed by glyceraldehyde 3-phosphate dehydrogenase (phosphorylating): gap (LA55_1501).
6. D-Glyceraldehyde 3-phosphate <=> Glycerone phosphate (R01015, EC 5.3.1.1). Catalysed by triosephosphate isomerase (TIM): tpiA (LA55_1904).
7. Glycerone phosphate + D-Glyceraldehyde 3-phosphate <=> D-Fructose 1,6-bisphosphate. D-Fructose 1,6-bisphosphate <=> Glycerone phosphate + D-Glyceraldehyde 3-phosphate (R01068, EC 4.1.2.13). Catalysed by fructose-bisphosphate aldolase, class II: fba (LA55_1498).
8. D-Fructose 1,6-bisphosphate => D-Fructose 6-phosphate. D-Fructose 1,6-bisphosphate + H2O <=> D-Fructose 6-phosphate + Orthophosphate (R00762, EC 3.1.3.11). Catalysed by fructose-1,6-bisphosphatase II: glpX (LA55_304).

## Pyruvate oxidation, pyruvate => acetyl-CoA (module M00307, complete in this genome)
1. Pyruvate + Thiamin diphosphate => 2-(alpha-Hydroxyethyl)thiamine diphosphate. Pyruvate + Thiamin diphosphate <=> 2-(alpha-Hydroxyethyl)thiamine diphosphate + CO2 (R00014, EC 1.2.4.1). Catalysed by pyruvate dehydrogenase E1 component: aceE (LA55_1725).
2. 2-(alpha-Hydroxyethyl)thiamine diphosphate + Enzyme N6-(lipoyl)lysine <=> [Dihydrolipoyllysine-residue acetyltransferase] S-acetyldihydrolipoyllysine + Thiamin diphosphate (R03270, EC 1.2.4.1). Catalysed by pyruvate dehydrogenase E1 component: aceE.
3. [Dihydrolipoyllysine-residue acetyltransferase] S-acetyldihydrolipoyllysine <=> Acetyl-CoA + Enzyme N6-(dihydrolipoyl)lysine. Acetyl-CoA + Enzyme N6-(dihydrolipoyl)lysine <=> CoA + [Dihydrolipoyllysine-residue acetyltransferase] S-acetyldihydrolipoyllysine (R02569, EC 2.3.1.12). Catalysed by pyruvate dehydrogenase E2 component (dihydrolipoyllysine-residue acetyltransferase): aceF (LA55_1724).
- Alternative to steps 1-3: Pyruvate => Acetyl-CoA. Pyruvate + CoA + NAD+ <=> Acetyl-CoA + CO2 + NADH + H+ (R00209, EC 1.2.1.104). Catalysed by pyruvate dehydrogenase E1 component: aceE; dihydrolipoyl dehydrogenase: lpdA (LA55_1723); pyruvate dehydrogenase E2 component (dihydrolipoyllysine-residue acetyltransferase): aceF.
4. Enzyme N6-(dihydrolipoyl)lysine <=> Enzyme N6-(lipoyl)lysine. Enzyme N6-(dihydrolipoyl)lysine + NAD+ <=> Enzyme N6-(lipoyl)lysine + NADH + H+ (R07618, EC 1.8.1.4). Catalysed by dihydrolipoyl dehydrogenase: lpdA.

## Glycolysis (Embden-Meyerhof pathway), glucose => pyruvate (module M00001, partly present)
1. alpha-D-Glucose => alpha-D-Glucose 6-phosphate. ATP + alpha-D-Glucose <=> ADP + alpha-D-Glucose 6-phosphate (R01786, EC 2.7.1.2). Catalysed by glucokinase: glk (LA55_451); glucokinase: LA55_628, LA55_629, LA55_978.
2. alpha-D-Glucose 6-phosphate <=> D-Fructose 6-phosphate (R13199, EC 5.3.1.9). Catalysed by glucose-6-phosphate isomerase: pgi (LA55_689).
3. D-Fructose 6-phosphate => D-Fructose 1,6-bisphosphate. Reaction R00756 or R05805. No gene is listed for this step.
4. D-Fructose 1,6-bisphosphate <=> Glycerone phosphate + D-Glyceraldehyde 3-phosphate. Reaction R01068 (fba), as in step 7 of module M00003.
5. Glycerone phosphate <=> D-Glyceraldehyde 3-phosphate. Reaction R01015 (tpiA), as in step 6 of module M00003.
6. D-Glyceraldehyde 3-phosphate <=> 3-Phospho-D-glyceroyl phosphate. Reaction R01061 (gap), as in step 5 of module M00003.
7. 3-Phospho-D-glyceroyl phosphate <=> 3-Phospho-D-glycerate. Reaction R01512 (LA55_1500), as in step 4 of module M00003.
8. 3-Phospho-D-glycerate <=> 2-Phospho-D-glycerate. Reaction R01518 (gpmI), as in step 3 of module M00003.
9. 2-Phospho-D-glycerate <=> Phosphoenolpyruvate. Reaction R00658 (eno), as in step 2 of module M00003.
10. Phosphoenolpyruvate => Pyruvate. ATP + Pyruvate <=> ADP + Phosphoenolpyruvate (R00200, EC 2.7.1.40). Catalysed by pyruvate kinase: pyk (LA55_1499).

## Further reactions
- alpha-D-Glucose <=> beta-D-Glucose (R01602, EC 5.1.3.3). Catalysed by aldose 1-epimerase: LA55_1186.
- beta-D-Glucose => beta-D-Glucose 6-phosphate. ATP + beta-D-Glucose <=> ADP + beta-D-Glucose 6-phosphate (R01600, EC 2.7.1.2). Catalysed by glucokinase: glk; glucokinase: LA55_628, LA55_629, LA55_978.
- alpha-D-Glucose 6-phosphate <=> beta-D-Glucose 6-phosphate (R02739, EC 5.3.1.9). Catalysed by glucose-6-phosphate isomerase: pgi.
- alpha-D-Glucose 6-phosphate <=> beta-D-Fructose 6-phosphate (R02740, EC 5.3.1.9). Catalysed by glucose-6-phosphate isomerase: pgi.
- Pyruvate <=> Phosphoenolpyruvate. ATP + Pyruvate + Orthophosphate <=> AMP + Phosphoenolpyruvate + Diphosphate (R00206, EC 2.7.9.1). Catalysed by pyruvate, orthophosphate dikinase: ppdK (LA55_37).
- Acetate => Acetyl-CoA. ATP + Acetate + CoA <=> AMP + Diphosphate + Acetyl-CoA (R00235, EC 6.2.1.1). Catalysed by acetyl-CoA synthetase: acs (LA55_872).
- Ethanol <=> Acetaldehyde. Ethanol + NAD+ <=> Acetaldehyde + NADH + H+ (R00754, EC 1.1.1.1). Catalysed by S-(hydroxymethyl)glutathione dehydrogenase / alcohol dehydrogenase: LA55_405.
- D-Glucose 1-phosphate <=> alpha-D-Glucose 6-phosphate (R00959, EC 5.4.2.2). Catalysed by phosphoglucomutase: pgm (LA55_514).

## Compounds on the reference map, across all species
Pyruvate; Acetyl-CoA; D-Glucose; Acetate; Oxaloacetate; Thiamin diphosphate; Phosphoenolpyruvate; Acetaldehyde; D-Fructose 6-phosphate; D-Glucose 1-phosphate; Glycerone phosphate; D-Glyceraldehyde 3-phosphate; (S)-Lactate; 3-Phospho-D-glycerate; beta-D-Glucose; 3-Phospho-D-glyceroyl phosphate; alpha-D-Glucose; D-Fructose 1,6-bisphosphate; Ethanol; 2-Phospho-D-glycerate; alpha-D-Glucose 6-phosphate; 2,3-Bisphospho-D-glycerate; beta-D-Glucose 6-phosphate; Salicin; 2-(alpha-Hydroxyethyl)thiamine diphosphate; Arbutin; Arbutin 6-phosphate; Salicin 6-phosphate; Enzyme N6-(lipoyl)lysine; Enzyme N6-(dihydrolipoyl)lysine; [Dihydrolipoyllysine-residue acetyltransferase] S-acetyldihydrolipoyllysine

## Modules complete in this genome
- Glycolysis, core module involving three-carbon compounds (M00002)
- Gluconeogenesis, oxaloacetate => fructose-6P (M00003)
- Pyruvate oxidation, pyruvate => acetyl-CoA (M00307)

## Related pathways
- Citrate cycle (TCA cycle); Pentose phosphate pathway; Starch and sucrose metabolism; Pyruvate metabolism; Propanoate metabolism; Carbon fixation by Calvin cycle
